EMBL GEMs Paenibacillus alginolyticus DSM 5050 NBRC 15375: Fructose and mannose metabolism
Organism: Paenibacillus alginolyticus DSM 5050 NBRC 15375
3 reactions and 8 genes.
The model file names no subsystems; reactions are grouped by the subsystem or pathway that their identifiers have in BiGG, VMH, KEGG or MetaCyc, so a group may be only a fragment of its pathway.

1. D Fructose 1 phosphate D glyceraldehyde 3 phosphate lyase (FBA2), EC 4.1.2.13
   D-Fructose 1-phosphate <-> Dihydroxyacetone phosphate + D-Glyceraldehyde  (cytosol)
   Genes: WP_029196311.1 or WP_036635031.1

2. Mannose 1 phosphate guanylyltransferase (MAN1PT), EC 2.7.7.13
   GTP + H+ + D-Mannose 1-phosphate -> GDP-D-mannose + Diphosphate  (cytosol)
   Genes: WP_029197021.1 or WP_029199244.1

3. D sorbitol dehydrogenase  D fructose producing (SBTD_D2), EC 1.1.1.15
   NAD+ + D-Sorbitol -> D-Fructose + H+ + NADH  (cytosol)
   Genes: WP_029196730.1 or WP_029199288.1 or WP_051253319.1 or WP_084160363.1